Clusters of the STRING functional association network
Organism: Helianthus annuus

Double-stranded RNA binding motif, and Protein DCL-like: A0A251RVZ9, A0A251RY79, A0A251TD68, A0A251UI67, A0A251VQK0
Mixed, incl. Receptor-like protein kinase ANXUR1-like, and Pollen receptor-like kinase 1-6/SFR4-like: A0A1Y3BUZ4, A0A1Y3BW27, A0A1Y3BXQ0, A0A251S9F1, A0A251SCK0, A0A251SF83, A0A251SGH1, A0A251SV43, A0A251TA23, A0A251TDV8, A0A251TE35, A0A251TE54, A0A251TE64, A0A251THH4, A0A251TNR2, A0A251TUR5, A0A251TV80, A0A251U519, A0A251UDY3, A0A251UQC3
Receptor-like protein kinase ANXUR1-like, and Protein kinase domain: A0A1Y3BUZ4, A0A1Y3BXQ0, A0A251S9F1, A0A251SF83, A0A251SGH1, A0A251SV43, A0A251TE35, A0A251THH4, A0A251TNR2, A0A251U519, A0A251UQC3
Mixed, incl. Receptor-like kinase WAK-like, and Protein kinase domain: A0A251S9F1, A0A251SF83, A0A251SV43, A0A251THH4, A0A251TNR2, A0A251UQC3
Pollen receptor-like kinase 1-6/SFR4-like, and Protein kinase domain: A0A1Y3BW27, A0A251TA23, A0A251TDV8, A0A251TE54, A0A251TE64, A0A251UDY3
Mostly uncharacterized, incl. Tyrosine-protein kinase, catalytic domain, and Regulation of root meristem growth: A0A251SDL5, A0A251SEU6, A0A251SEW8, A0A251SEX8, A0A251SFM7, A0A251SGI2, A0A251SHX5, A0A251SIV4, A0A251SYZ7, A0A251TE45, A0A251TFL8, A0A251TTK0, A0A251TTK3, A0A251TTM5, A0A251U1F5, A0A251U7L5, A0A251UEQ8, A0A251UN33, A0A251UVU5, A0A251UWN5, A0A251V5P7, A0A251V635
Mixed, incl. Regulation of root meristem growth, and Detection of hormone stimulus: A0A251SDL5, A0A251SFM7, A0A251SGI2, A0A251SYZ7, A0A251TTK3, A0A251TTM5, A0A251UN33, A0A251UWN5, A0A251V5P7, A0A251V635
Mixed, incl. Regulation of root meristem growth, and Receptor-like kinase WAK-like: A0A251SDL5, A0A251SGI2, A0A251SYZ7, A0A251UN33, A0A251V5P7
Detection of hormone stimulus, and Protein kinase domain: A0A251SFM7, A0A251TTK3, A0A251TTM5, A0A251UWN5, A0A251V635
Mixed, incl. Tyrosine-protein kinase, catalytic domain, and Protein kinase domain: A0A251SEX8, A0A251SHX5, A0A251SIV4, A0A251TE45, A0A251TFL8, A0A251UEQ8, A0A251UVU5
Mostly uncharacterized, incl. Pollen receptor-like kinase 1-6/SFR4-like, and ARID/BRIGHT DNA binding domain: A0A251S9G4, A0A251SC83, A0A251SEV8, A0A251SG37, A0A251SYR8, A0A251T3N5, A0A251TEV9, A0A251TRY0, A0A251TWW8, A0A251U1C0, A0A251UGB3, A0A251URS7, A0A251V3X6, A0A251V9I5, A0A251VJL0, A0A251VM59
Mixed, incl. Pollen receptor-like kinase 1-6/SFR4-like, and MAP kinase kinase kinase activity: A0A251S9G4, A0A251SC83, A0A251SG37, A0A251SYR8, A0A251TWW8, A0A251U1C0, A0A251UGB3, A0A251V3X6, A0A251V9I5, A0A251VM59
Mixed, incl. Pollen receptor-like kinase 1-6/SFR4-like, and Receptor-like kinase WAK-like: A0A251S9G4, A0A251SYR8, A0A251TWW8, A0A251U1C0, A0A251UGB3
Mixed, incl. ARID/BRIGHT DNA binding domain, and Tyrosine-protein kinase, catalytic domain: A0A251SEV8, A0A251T3N5, A0A251TEV9, A0A251TRY0, A0A251URS7, A0A251VJL0
Mixed, incl. S-locus receptor kinase, C-terminal, and Pollen receptor-like kinase 1-6/SFR4-like: A0A251SF73, A0A251SSI1, A0A251TE94, A0A251V0G4, A0A251V9K7
Mixed, incl. Pollen receptor-like kinase 1-6/SFR4-like, and Phloem protein 2: A0A251SFS1, A0A251SIA9, A0A251SV25, A0A251TT23, A0A251UNX6, A0A251UUQ6, A0A251UXP4, A0A251V5M6, A0A251V948, A0A251VLU1
Mixed, incl. Pollen receptor-like kinase 1-6/SFR4-like, and Phloem protein 2: A0A251SFS1, A0A251SIA9, A0A251TT23, A0A251UNX6, A0A251V5M6
Mixed, incl. Enzyme-linked receptor protein signaling pathway, and Legume lectin, alpha chain, conserved site: A0A251RUT3, A0A251RXR5, A0A251T1I7, A0A251U4I2, A0A251V9G4
Mixed, incl. Ubiquitin protein ligase binding: A0A251S739, A0A251SGQ1, A0A251SY18, A0A251T6H5, A0A251TAP3
Mixed, incl. Jacalin-like lectin domain, plant, and Receptor serine/threonine kinase binding: A0A251SDU7, A0A251SH92, A0A251SL28, A0A251TD51, A0A251U7A4, A0A251UEH0
Mixed, incl. Piwi domain, and Translin family: RTL2, A0A251RSP2, A0A251SD38, A0A251SHY5, A0A251SI92, A0A251SJU3, A0A251SM92, A0A251SR02, A0A251SSW9, A0A251T1J5, A0A251V5E7, A0A251VRR2
Receptor-like protein kinase ANXUR1-like, and Serine-threonine/tyrosine-protein kinase, catalytic domain: A0A251RTP8, A0A251T3W2, A0A251T7T1, A0A251T8Y6, A0A251TB21, A0A251TD34, A0A251TEH1, A0A251TET8, A0A251U433, A0A251UES2
Receptor-like protein kinase ANXUR1-like, and Receptor: A0A251RTP8, A0A251T3W2, A0A251TB21, A0A251TEH1, A0A251TET8
Translin family, and Protein argonaute, N-terminal: A0A251RSP2, A0A251SD38, A0A251SHY5, A0A251SM92, A0A251T1J5, A0A251V5E7, A0A251VRR2
Receptor-like protein kinase ANXUR1-like: A0A251T5B0, A0A251TRD3, A0A251TSX9, A0A251UI14, A0A251UVN4
Mixed, incl. AGC-kinase, C-terminal, and Protein kinase domain: A0A251RV93, A0A251RVB7, A0A251RVI5, A0A251RVL4, A0A251RVQ0, A0A251RW11, A0A251RX29, A0A251RZQ7, A0A251RZS7, A0A251SFN7, A0A251SJ18, A0A251SL41, A0A251SLT7, A0A251SPM9, A0A251SS68, A0A251SUJ2, A0A251T0K7, A0A251T9D1, A0A251TA92, A0A251TCV5, A0A251TE96, A0A251TEA5, A0A251TFP5, A0A251TG26, A0A251TIL0, A0A251TIQ8, A0A251TM97, A0A251U401, A0A251U793, A0A251U992, A0A251UHH4, A0A251UJJ3, A0A251UWS7, A0A251UYA2, A0A251UYV6, A0A251UYW0, A0A251V069, A0A251V6N5, A0A251V8D8, A0A251V8U6, A0A251VCC2, A0A251VM96, A0A251VNK0, A0A251VQG3, A0A251VSE9
Mostly uncharacterized, incl. AGC-kinase, C-terminal, and Receptor-like kinase WAK-like: A0A251RV93, A0A251RVB7, A0A251RVI5, A0A251RVL4, A0A251RVQ0, A0A251RW11, A0A251RX29, A0A251RZQ7, A0A251RZS7, A0A251SJ18, A0A251SL41, A0A251SLT7, A0A251SPM9, A0A251SS68, A0A251SUJ2, A0A251T0K7, A0A251T9D1, A0A251TCV5, A0A251TE96, A0A251TEA5, A0A251TG26, A0A251TIL0, A0A251TIQ8, A0A251TM97, A0A251U401, A0A251U793, A0A251U992, A0A251UJJ3, A0A251UWS7, A0A251UYA2, A0A251UYV6, A0A251UYW0, A0A251V069, A0A251V6N5, A0A251V8D8, A0A251VCC2, A0A251VM96, A0A251VNK0, A0A251VSE9
Mixed, incl. AGC-kinase, C-terminal, and Receptor-like kinase WAK-like: A0A251RV93, A0A251RVB7, A0A251RVI5, A0A251RVL4, A0A251RVQ0, A0A251RX29, A0A251RZQ7, A0A251RZS7, A0A251SJ18, A0A251SL41, A0A251SLT7, A0A251SS68, A0A251SUJ2, A0A251T0K7, A0A251T9D1, A0A251TCV5, A0A251TE96, A0A251TEA5, A0A251TG26, A0A251TIL0, A0A251TIQ8, A0A251TM97, A0A251U793, A0A251U992, A0A251UJJ3, A0A251UWS7, A0A251UYA2, A0A251UYW0, A0A251V069, A0A251V6N5, A0A251V8D8, A0A251VCC2, A0A251VM96, A0A251VNK0
Mostly uncharacterized, incl. AGC-kinase, C-terminal, and Regulation of floral organ abscission: A0A251RV93, A0A251RVB7, A0A251RVI5, A0A251RVL4, A0A251RVQ0, A0A251RX29, A0A251RZQ7, A0A251RZS7, A0A251SJ18, A0A251SL41, A0A251SLT7, A0A251T0K7, A0A251TCV5, A0A251TE96, A0A251TEA5, A0A251TG26, A0A251TIL0, A0A251TIQ8, A0A251TM97, A0A251U992, A0A251UJJ3, A0A251UYA2, A0A251UYW0, A0A251V069, A0A251V6N5, A0A251V8D8, A0A251VCC2, A0A251VM96, A0A251VNK0
Mostly uncharacterized, incl. Receptor-like kinase WAK-like, and AGC-kinase, C-terminal: A0A251RV93, A0A251RVB7, A0A251RVI5, A0A251RVL4, A0A251RVQ0, A0A251RX29, A0A251RZQ7, A0A251SL41, A0A251SLT7, A0A251T0K7, A0A251TE96, A0A251TEA5, A0A251TG26, A0A251TIQ8, A0A251TM97, A0A251U992, A0A251UJJ3, A0A251V069, A0A251V6N5, A0A251V8D8, A0A251VM96, A0A251VNK0
Mixed, incl. AGC-kinase, C-terminal, and Receptor-like kinase WAK-like: A0A251RVL4, A0A251RVQ0, A0A251RZQ7, A0A251TE96, A0A251TG26, A0A251TIQ8, A0A251TM97, A0A251UJJ3, A0A251V6N5, A0A251VM96
Mixed, incl. AGC-kinase, C-terminal, and Tyrosine-protein kinase, active site: A0A251RZQ7, A0A251TIQ8, A0A251UJJ3, A0A251V6N5, A0A251VM96
Mixed, incl. Heavy-metal-associated domain, and Receptor-like kinase WAK-like: A0A251RVI5, A0A251RX29, A0A251SL41, A0A251SLT7, A0A251T0K7, A0A251VNK0
Mixed, incl. Regulation of floral organ abscission, and AGC-kinase, C-terminal: A0A251RZS7, A0A251TCV5, A0A251TIL0, A0A251UYA2, A0A251UYW0, A0A251VCC2
Pattern recognition receptor signaling pathway, and Receptor-like protein kinase ANXUR1-like: A0A251RP00, A0A251RRD0, A0A251SCD6, A0A251SFN0, A0A251SG95, A0A251SQX3, A0A251SV65, A0A251T3X8, A0A251TE84, A0A251TEB5, A0A251TEY6, A0A251TSF3, A0A251U9I8, A0A251UDM0, A0A251V6R4, A0A251V9S5, A0A251VS97
Pattern recognition receptor signaling pathway, and Receptor-like protein kinase ANXUR1-like: A0A251RP00, A0A251SCD6, A0A251SQX3, A0A251SV65, A0A251T3X8, A0A251TEB5, A0A251TEY6, A0A251U9I8, A0A251UDM0, A0A251V6R4, A0A251V9S5, A0A251VS97
Mixed, incl. Pattern recognition receptor signaling pathway, and Transmembrane receptor protein tyrosine kinase activity: A0A251RP00, A0A251SQX3, A0A251SV65, A0A251T3X8, A0A251UDM0, A0A251V9S5
Mixed, incl. Protein serine/threonine/tyrosine kinase activity, and Receptor-like kinase WAK-like: A0A251RRD0, A0A251SFN0, A0A251SG95, A0A251TE84, A0A251TSF3
Mixed, incl. Transmembrane receptor protein tyrosine kinase activity, and Pattern recognition receptor signaling pathway: AGC1.7, A0A251SJH9, A0A251SRZ5, A0A251T099, A0A251TDZ7, A0A251TFI6, A0A251TJN5, A0A251TMA0, A0A251V347, A0A251V507, A0A251VFY9, A0A251VP07, A0A251VRZ9, A0A251VT16
Mixed, incl. Pattern recognition receptor signaling pathway, and Protein serine/threonine/tyrosine kinase activity: A0A251SJH9, A0A251TMA0, A0A251V347, A0A251VP07, A0A251VT16
